MAPK family signaling cascades

Organism: Dictyostelium discoideum
Source: Reactome R-DDI-5683057

Inferred computationally, by protein orthology, from the curated human pathway; names of forms and residue numbers follow that pathway's proteins.

Parent pathway: Signaling Pathways
Sub-pathways:
- MAPK6/MAPK4 signaling
- ERK1/ERK2 pathway

References, PMID: 17161475, 22535895, 21167873, 21372320

Participating genes (sub-pathways included) (170): 7tmk1, DDB_G0267566, DDB_G0267686, DDB_G0268064, DDB_G0270200, DDB_G0271350, DDB_G0271372, DDB_G0271890, DDB_G0272092, DDB_G0272254, DDB_G0273199, DDB_G0274211, DDB_G0274833, DDB_G0275165, DDB_G0275583, DDB_G0276997, DDB_G0277093, DDB_G0277675, DDB_G0278535, DDB_G0280133, DDB_G0280437, DDB_G0280461, DDB_G0282005, DDB_G0282055, DDB_G0282895, DDB_G0282963, DDB_G0283157, DDB_G0283397, DDB_G0283803, DDB_G0284177, DDB_G0284603, DDB_G0285449, DDB_G0288147, DDB_G0288795, DDB_G0289033, DDB_G0290471, DDB_G0290605, DDB_G0290621, DDB_G0291205, DDB_G0291516, DDB_G0291664, DDB_G0292880, DDB_G0293072, DDB_G0293786, DDB_G0293838, adrm1-1, arkA, cdc7, culC, cycA, cycD, drkC, drkD, erkA, fntA, fntB, gapA, gefA, gefAA, gefB, gefBB, gefC, gefD, gefE, gefF, gefG, gefH, gefI, gefJ, gefK, gefL, gefM, gefN, gefO, gefP, gefQ, gefR, gefS, gefV, gefW, gefX, gefY, gflD, glkA, icmt-1, kinX, kinY, mapbpip, morg1, mrkA, nek4, nfaA, ngap, pakA, pakB, pakC, pakD, phg2, pho2a, pkbA, pppA, psmA1, psmA2, psmA3, psmA4, psmA5, psmA6, psmA7, psmB2, psmB3, psmB4-1, psmB5, psmB6, psmB7, psmC1, psmC2, psmC3, psmC4, psmC5, psmC6, psmD1, psmD11, psmD12, psmD13, psmD14, psmD2, psmD3, psmD6, psmD7, psmD8-1, psrA, ptpA1-1, ptpB, ptpC, qkgA-1, rac1A, rasB, rasC, rasD, rasG, rasS, rasU, rasV, rasW, rasX, rasY, rasZ, rbx1, rgaA, roco11, roco4, roco6, roco7, rsmA, rsmB, spkA-1, splA, splB, ubqB, ubqD, ubqF, ubqG, ubqH, ubqI, ubqJ, ubqO, vasp, xpo1, zak2, zakA